Regulon: Kalax.1591s0003 targets (part 1 of 6)
Species: Kalanchoe marnieriana
Database: PlantRegMap
Method: promoter scan with the factor's binding motif, no further support

Genes with the motif in their promoter (9266):
Kalax.3025s0001, Kalax.0078s0079, Kalax.0052s0109, Kalax.0411s0029, Kalax.0047s0061, Kalax.1296s0001, Kalax.0317s0015, Kalax.0384s0032, Kalax.0238s0015, Kalax.0959s0007, Kalax.0437s0008, Kalax.0164s0057, Kalax.0667s0024, Kalax.0029s0115, Kalax.0006s0108, Kalax.0022s0129, Kalax.0136s0075, Kalax.0026s0039, Kalax.0446s0031, Kalax.0002s0083, Kalax.0238s0013, Kalax.1322s0006, Kalax.0056s0074, Kalax.0219s0042, Kalax.0049s0081,
Kalax.0913s0009, Kalax.0102s0002, Kalax.0141s0072, Kalax.0686s0005, Kalax.0187s0032, Kalax.0163s0049, Kalax.0585s0019, Kalax.0002s0072, Kalax.0370s0023, Kalax.0407s0036, Kalax.0602s0012, Kalax.0622s0010, Kalax.0273s0060, Kalax.0042s0156, Kalax.0776s0013, Kalax.0773s0024, Kalax.0091s0013, Kalax.0111s0058, Kalax.0747s0014, Kalax.0139s0081, Kalax.0043s0024, Kalax.0030s0131, Kalax.0095s0052, Kalax.0385s0008, Kalax.0027s0153,
Kalax.0804s0014, Kalax.0155s0034, Kalax.0672s0022, Kalax.0030s0018, Kalax.0016s0227, Kalax.0008s0001, Kalax.0055s0074, Kalax.0089s0086, Kalax.0237s0049, Kalax.0153s0014, Kalax.0785s0032, Kalax.0241s0002, Kalax.0110s0085, Kalax.0190s0054, Kalax.0219s0016, Kalax.0298s0057, Kalax.0297s0030, Kalax.0596s0033, Kalax.0738s0004, Kalax.0007s0130, Kalax.0064s0054, Kalax.0826s0009, Kalax.0542s0008, Kalax.0754s0014, Kalax.0032s0095,
Kalax.0127s0077, Kalax.0007s0151, Kalax.0311s0032, Kalax.0314s0025, Kalax.0305s0007, Kalax.1553s0002, Kalax.0237s0036, Kalax.0364s0033, Kalax.0479s0027, Kalax.0526s0014, Kalax.0331s0020, Kalax.0024s0081, Kalax.0756s0004, Kalax.0205s0078, Kalax.0161s0003, Kalax.0003s0087, Kalax.0201s0043, Kalax.0252s0027, Kalax.0653s0008, Kalax.0225s0044, Kalax.0179s0048, Kalax.1191s0009, Kalax.0751s0012, Kalax.0134s0043, Kalax.0085s0045,
Kalax.0205s0016, Kalax.0030s0125, Kalax.0022s0081, Kalax.1242s0001, Kalax.0087s0066, Kalax.0634s0010, Kalax.0434s0013, Kalax.0100s0034, Kalax.0698s0020, Kalax.0146s0017, Kalax.0369s0035, Kalax.0345s0008, Kalax.0769s0004, Kalax.0870s0017, Kalax.0953s0011, Kalax.0162s0068, Kalax.0144s0018, Kalax.0890s0011, Kalax.0013s0059, Kalax.0236s0019, Kalax.0177s0009, Kalax.0442s0048, Kalax.2661s0001, Kalax.0333s0027, Kalax.0028s0064,
Kalax.0158s0050, Kalax.1273s0002, Kalax.0004s0282, Kalax.0121s0004, Kalax.0015s0185, Kalax.0833s0014, Kalax.0395s0018, Kalax.0100s0046, Kalax.0217s0075, Kalax.0347s0004, Kalax.0879s0011, Kalax.0545s0009, Kalax.0396s0007, Kalax.0833s0001, Kalax.0775s0009, Kalax.0393s0041, Kalax.0032s0120, Kalax.0003s0266, Kalax.0402s0039, Kalax.0578s0010, Kalax.0002s0103, Kalax.0232s0021, Kalax.0140s0098, Kalax.0058s0101, Kalax.0267s0058,
Kalax.1437s0003, Kalax.0018s0038, Kalax.0226s0022, Kalax.0636s0018, Kalax.0018s0093, Kalax.0574s0032, Kalax.0002s0118, Kalax.0051s0100, Kalax.0119s0008, Kalax.0887s0012, Kalax.0849s0007, Kalax.0161s0053, Kalax.0043s0003, Kalax.0423s0026, Kalax.1159s0006, Kalax.0448s0037, Kalax.0127s0072, Kalax.0218s0023, Kalax.0077s0074, Kalax.0971s0003, Kalax.0012s0214, Kalax.0308s0034, Kalax.0147s0060, Kalax.0135s0038, Kalax.0086s0067,
Kalax.0928s0004, Kalax.0309s0030, Kalax.0092s0097, Kalax.0122s0062, Kalax.0129s0029, Kalax.0045s0023, Kalax.0099s0053, Kalax.0097s0032, Kalax.0109s0006, Kalax.1035s0004, Kalax.0357s0020, Kalax.0031s0105, Kalax.0919s0004, Kalax.0246s0024, Kalax.0405s0011, Kalax.0263s0014, Kalax.0071s0015, Kalax.1607s0005, Kalax.0001s0151, Kalax.0381s0017, Kalax.0086s0045, Kalax.0745s0021, Kalax.0258s0073, Kalax.0126s0044, Kalax.0437s0050,
Kalax.0793s0003, Kalax.0015s0110, Kalax.0203s0018, Kalax.0023s0064, Kalax.0078s0089, Kalax.0578s0018, Kalax.0016s0121, Kalax.0310s0047, Kalax.0304s0037, Kalax.0067s0115, Kalax.1201s0001, Kalax.0051s0110, Kalax.0443s0016, Kalax.1028s0012, Kalax.0928s0016, Kalax.0217s0002, Kalax.0121s0058, Kalax.0726s0018, Kalax.0985s0010, Kalax.0363s0040, Kalax.0085s0119, Kalax.0057s0010, Kalax.0027s0076, Kalax.0012s0180, Kalax.1118s0006,
Kalax.0453s0005, Kalax.0244s0019, Kalax.0088s0048, Kalax.0016s0213, Kalax.0003s0010, Kalax.0032s0108, Kalax.0130s0030, Kalax.0370s0004, Kalax.0139s0032, Kalax.0063s0036, Kalax.0487s0034, Kalax.0065s0093, Kalax.0322s0005, Kalax.0010s0140, Kalax.1541s0001, Kalax.0031s0032, Kalax.0299s0013, Kalax.0036s0022, Kalax.0103s0028, Kalax.0141s0048, Kalax.1211s0007, Kalax.1116s0001, Kalax.0027s0160, Kalax.0126s0003, Kalax.0719s0014,
Kalax.0227s0057, Kalax.0052s0058, Kalax.0016s0170, Kalax.0273s0021, Kalax.0707s0012, Kalax.0359s0026, Kalax.0119s0025, Kalax.1772s0002, Kalax.0277s0063, Kalax.0004s0243, Kalax.0448s0024, Kalax.1394s0006, Kalax.0515s0011, Kalax.0310s0052, Kalax.0007s0031, Kalax.0204s0062, Kalax.0473s0011, Kalax.0019s0103, Kalax.0034s0074, Kalax.0654s0009, Kalax.0755s0006, Kalax.0039s0168, Kalax.0444s0012, Kalax.0105s0011, Kalax.0310s0014,
Kalax.0121s0035, Kalax.0940s0010, Kalax.0004s0122, Kalax.0285s0030, Kalax.0394s0034, Kalax.2162s0002, Kalax.0782s0013, Kalax.0432s0031, Kalax.2002s0001, Kalax.0045s0110, Kalax.0233s0043, Kalax.0567s0011, Kalax.0493s0041, Kalax.1239s0003, Kalax.0154s0035, Kalax.0037s0044, Kalax.0064s0082, Kalax.0518s0023, Kalax.1063s0009, Kalax.0292s0016, Kalax.0409s0017, Kalax.0048s0027, Kalax.0077s0085, Kalax.0532s0027, Kalax.0632s0025,
Kalax.0683s0006, Kalax.0382s0017, Kalax.0263s0071, Kalax.0412s0003, Kalax.0040s0053, Kalax.0294s0034, Kalax.0354s0017, Kalax.0225s0063, Kalax.0088s0073, Kalax.0311s0003, Kalax.0172s0037, Kalax.0156s0058, Kalax.0143s0014, Kalax.0029s0002, Kalax.0088s0013, Kalax.0071s0019, Kalax.0558s0006, Kalax.0011s0110, Kalax.0057s0044, Kalax.0258s0023, Kalax.0297s0016, Kalax.0050s0068, Kalax.0995s0003, Kalax.0022s0042, Kalax.0029s0087,
Kalax.0169s0062, Kalax.0008s0008, Kalax.0142s0037, Kalax.0410s0039, Kalax.0201s0064, Kalax.0006s0109, Kalax.0047s0116, Kalax.0588s0026, Kalax.1080s0014, Kalax.0014s0035, Kalax.0618s0010, Kalax.0064s0020, Kalax.0575s0011, Kalax.0474s0025, Kalax.0887s0017, Kalax.0140s0027, Kalax.0695s0001, Kalax.0106s0029, Kalax.0263s0006, Kalax.1374s0003, Kalax.0408s0017, Kalax.0072s0071, Kalax.0481s0004, Kalax.0236s0055, Kalax.0002s0156,
Kalax.0070s0012, Kalax.0324s0004, Kalax.0029s0071, Kalax.0166s0045, Kalax.0024s0047, Kalax.1031s0018, Kalax.0169s0026, Kalax.0555s0020, Kalax.0066s0022, Kalax.0040s0110, Kalax.0356s0006, Kalax.0050s0099, Kalax.0137s0045, Kalax.0135s0010, Kalax.0102s0063, Kalax.0828s0004, Kalax.0009s0046, Kalax.0822s0004, Kalax.0014s0015, Kalax.0437s0042, Kalax.0012s0020, Kalax.0124s0063, Kalax.0237s0006, Kalax.0168s0071, Kalax.0493s0058,
Kalax.0034s0154, Kalax.0236s0024, Kalax.0005s0019, Kalax.1952s0002, Kalax.0220s0011, Kalax.0752s0012, Kalax.0497s0026, Kalax.0543s0010, Kalax.0752s0010, Kalax.0327s0040, Kalax.0293s0022, Kalax.0762s0002, Kalax.0509s0010, Kalax.1182s0011, Kalax.0496s0031, Kalax.0117s0068, Kalax.0233s0054, Kalax.0152s0066, Kalax.0394s0016, Kalax.0915s0006, Kalax.0225s0031, Kalax.0042s0100, Kalax.0409s0036, Kalax.0572s0021, Kalax.0037s0122,
Kalax.0012s0126, Kalax.0022s0187, Kalax.0196s0086, Kalax.1284s0009, Kalax.0090s0009, Kalax.0031s0051, Kalax.0092s0039, Kalax.0385s0013, Kalax.1067s0001, Kalax.0068s0053, Kalax.0043s0055, Kalax.0365s0011, Kalax.1296s0003, Kalax.0156s0013, Kalax.0174s0003, Kalax.0402s0040, Kalax.0613s0002, Kalax.0067s0064, Kalax.1184s0009, Kalax.0174s0057, Kalax.0687s0019, Kalax.0049s0140, Kalax.0001s0096, Kalax.0383s0004, Kalax.0566s0016,
Kalax.0100s0033, Kalax.0429s0001, Kalax.0691s0009, Kalax.0217s0007, Kalax.0515s0006, Kalax.0044s0058, Kalax.1361s0002, Kalax.0476s0004, Kalax.0013s0180, Kalax.0232s0013, Kalax.0153s0058, Kalax.0870s0006, Kalax.0239s0018, Kalax.0394s0049, Kalax.0295s0002, Kalax.0128s0065, Kalax.0141s0049, Kalax.0034s0144, Kalax.0537s0021, Kalax.0060s0057, Kalax.0157s0046, Kalax.0203s0036, Kalax.0174s0060, Kalax.0162s0084, Kalax.0354s0009,
Kalax.0415s0009, Kalax.0055s0099, Kalax.0964s0007, Kalax.0136s0028, Kalax.0024s0025, Kalax.1575s0004, Kalax.0306s0007, Kalax.0113s0011, Kalax.0013s0131, Kalax.0114s0012, Kalax.0057s0051, Kalax.0029s0049, Kalax.0379s0015, Kalax.0420s0012, Kalax.0112s0013, Kalax.0096s0043, Kalax.0032s0075, Kalax.0408s0004, Kalax.0372s0024, Kalax.0544s0024, Kalax.0826s0010, Kalax.1081s0007, Kalax.0014s0152, Kalax.0481s0007, Kalax.0502s0025,
Kalax.0006s0121, Kalax.0748s0014, Kalax.1276s0008, Kalax.0508s0020, Kalax.2394s0001, Kalax.0124s0041, Kalax.0381s0028, Kalax.0052s0082, Kalax.0089s0022, Kalax.0014s0196, Kalax.0091s0053, Kalax.0057s0045, Kalax.1425s0001, Kalax.0015s0169, Kalax.0056s0012, Kalax.0703s0017, Kalax.0332s0035, Kalax.0390s0014, Kalax.0082s0074, Kalax.0385s0006, Kalax.0034s0119, Kalax.0711s0016, Kalax.1496s0003, Kalax.0055s0134, Kalax.0026s0013,
Kalax.0065s0002, Kalax.0439s0013, Kalax.0738s0002, Kalax.0467s0012, Kalax.1042s0006, Kalax.0439s0024, Kalax.0164s0098, Kalax.0114s0110, Kalax.0005s0161, Kalax.1035s0005, Kalax.0005s0267, Kalax.0647s0014, Kalax.0041s0131, Kalax.0152s0091, Kalax.0003s0198, Kalax.0006s0140, Kalax.0110s0033, Kalax.0118s0086, Kalax.0324s0012, Kalax.0169s0017, Kalax.0584s0011, Kalax.0081s0012, Kalax.0018s0173, Kalax.0210s0013, Kalax.0989s0011,
Kalax.0046s0003, Kalax.0314s0016, Kalax.0217s0049, Kalax.0286s0026, Kalax.1246s0001, Kalax.0016s0102, Kalax.0210s0010, Kalax.0316s0031, Kalax.0804s0012, Kalax.0289s0005, Kalax.1178s0006, Kalax.0011s0057, Kalax.0239s0017, Kalax.0470s0012, Kalax.0458s0024, Kalax.0100s0072, Kalax.0182s0074, Kalax.0758s0003, Kalax.0259s0003, Kalax.0011s0216, Kalax.0874s0008, Kalax.0209s0055, Kalax.1021s0002, Kalax.0076s0037, Kalax.0078s0045,
Kalax.0161s0044, Kalax.0228s0021, Kalax.0179s0040, Kalax.0190s0038, Kalax.0003s0149, Kalax.0361s0019, Kalax.0197s0025, Kalax.0135s0033, Kalax.0154s0012, Kalax.0156s0078, Kalax.0042s0159, Kalax.0636s0020, Kalax.0329s0021, Kalax.0011s0161, Kalax.0277s0035, Kalax.0409s0010, Kalax.0413s0017, Kalax.0397s0006, Kalax.0045s0079, Kalax.0352s0013, Kalax.0168s0036, Kalax.0011s0021, Kalax.0186s0060, Kalax.0159s0024, Kalax.0457s0030,
Kalax.0828s0022, Kalax.0833s0017, Kalax.0300s0005, Kalax.0574s0004, Kalax.1016s0003, Kalax.1134s0001, Kalax.0104s0008, Kalax.1921s0002, Kalax.0297s0049, Kalax.0707s0009, Kalax.0445s0050, Kalax.0487s0003, Kalax.0263s0054, Kalax.0308s0037, Kalax.0385s0019, Kalax.0234s0015, Kalax.1261s0003, Kalax.0550s0025, Kalax.0001s0222, Kalax.0195s0071, Kalax.0020s0012, Kalax.0006s0164, Kalax.0130s0062, Kalax.1358s0004, Kalax.0095s0075,
Kalax.0481s0030, Kalax.0826s0003, Kalax.0368s0031, Kalax.1353s0001, Kalax.0020s0129, Kalax.0093s0061, Kalax.0777s0013, Kalax.1026s0007, Kalax.0006s0031, Kalax.1081s0008, Kalax.1090s0002, Kalax.0311s0026, Kalax.0229s0052, Kalax.0163s0027, Kalax.0196s0044, Kalax.1293s0004, Kalax.0147s0056, Kalax.0330s0026, Kalax.0068s0081, Kalax.0038s0089, Kalax.0316s0025, Kalax.0372s0011, Kalax.0039s0096, Kalax.0063s0110, Kalax.0087s0026,
Kalax.0329s0004, Kalax.0279s0024, Kalax.0135s0004, Kalax.1047s0003, Kalax.0189s0058, Kalax.0084s0006, Kalax.0325s0027, Kalax.0097s0047, Kalax.0241s0070, Kalax.0544s0030, Kalax.0005s0082, Kalax.0098s0029, Kalax.0510s0018, Kalax.0003s0018, Kalax.0029s0032, Kalax.0504s0011, Kalax.0601s0010, Kalax.0252s0039, Kalax.0073s0050, Kalax.0290s0034, Kalax.0006s0141, Kalax.0556s0017, Kalax.0601s0019, Kalax.0211s0027, Kalax.0043s0098,
Kalax.0012s0223, Kalax.0002s0123, Kalax.0414s0004, Kalax.0004s0194, Kalax.0055s0006, Kalax.0072s0077, Kalax.0034s0099, Kalax.0211s0037, Kalax.0044s0104, Kalax.0208s0019, Kalax.0196s0070, Kalax.0385s0031, Kalax.1041s0010, Kalax.0177s0023, Kalax.0093s0060, Kalax.0294s0014, Kalax.0203s0008, Kalax.0275s0054, Kalax.0542s0014, Kalax.0356s0008, Kalax.0122s0004, Kalax.0018s0061, Kalax.0950s0008, Kalax.1175s0001, Kalax.0113s0005,
Kalax.0011s0172, Kalax.0788s0004, Kalax.0787s0007, Kalax.0124s0046, Kalax.0006s0178, Kalax.0055s0124, Kalax.0951s0006, Kalax.0717s0011, Kalax.0201s0046, Kalax.0298s0052, Kalax.0040s0054, Kalax.0569s0016, Kalax.0172s0024, Kalax.0006s0184, Kalax.0031s0004, Kalax.0054s0068, Kalax.0747s0003, Kalax.0006s0269, Kalax.0009s0099, Kalax.0178s0084, Kalax.1036s0003, Kalax.0117s0092, Kalax.0016s0009, Kalax.0050s0043, Kalax.0128s0010,
Kalax.0231s0022, Kalax.0841s0006, Kalax.0118s0019, Kalax.0112s0067, Kalax.0100s0052, Kalax.0050s0032, Kalax.0566s0024, Kalax.1059s0003, Kalax.0522s0039, Kalax.0238s0071, Kalax.0507s0008, Kalax.0670s0036, Kalax.0278s0033, Kalax.0704s0009, Kalax.0085s0013, Kalax.0812s0007, Kalax.0354s0002, Kalax.0164s0062, Kalax.0133s0024, Kalax.0154s0013, Kalax.0636s0007, Kalax.0907s0014, Kalax.0218s0011, Kalax.0147s0006, Kalax.0063s0071,
Kalax.0273s0012, Kalax.0820s0009, Kalax.0084s0009, Kalax.0168s0003, Kalax.0038s0049, Kalax.0291s0024, Kalax.0172s0003, Kalax.1074s0001, Kalax.0004s0258, Kalax.0031s0112, Kalax.0144s0025, Kalax.0136s0010, Kalax.0462s0038, Kalax.0139s0058, Kalax.0977s0011, Kalax.1118s0015, Kalax.0570s0004, Kalax.0003s0006, Kalax.0005s0222, Kalax.0706s0013, Kalax.0839s0009, Kalax.0140s0038, Kalax.0223s0040, Kalax.0444s0029, Kalax.0728s0005,
Kalax.0401s0010, Kalax.0356s0022, Kalax.0421s0028, Kalax.0200s0013, Kalax.0561s0015, Kalax.0473s0027, Kalax.0984s0008, Kalax.0904s0006, Kalax.0336s0034, Kalax.0002s0154, Kalax.0407s0011, Kalax.0872s0011, Kalax.0011s0208, Kalax.0019s0035, Kalax.0146s0055, Kalax.0042s0057, Kalax.0142s0027, Kalax.0032s0019, Kalax.0017s0034, Kalax.0045s0131, Kalax.0293s0042, Kalax.0161s0035, Kalax.1108s0002, Kalax.0002s0134, Kalax.0113s0013,
Kalax.0009s0041, Kalax.0312s0032, Kalax.0018s0112, Kalax.0337s0029, Kalax.0687s0020, Kalax.0875s0012, Kalax.0173s0057, Kalax.0127s0058, Kalax.0669s0024, Kalax.0051s0065, Kalax.0292s0036, Kalax.0185s0007, Kalax.1566s0002, Kalax.0122s0041, Kalax.0130s0002, Kalax.0020s0208, Kalax.0116s0066, Kalax.0174s0035, Kalax.0097s0023, Kalax.0440s0027, Kalax.0404s0006, Kalax.0391s0008, Kalax.0006s0084, Kalax.0815s0010, Kalax.0377s0031,
Kalax.0071s0051, Kalax.0485s0012, Kalax.1011s0003, Kalax.0199s0065, Kalax.0386s0003, Kalax.0821s0021, Kalax.1296s0006, Kalax.0166s0063, Kalax.0127s0034, Kalax.0283s0053, Kalax.2746s0001, Kalax.0003s0268, Kalax.0060s0086, Kalax.0012s0250, Kalax.0864s0012, Kalax.0572s0014, Kalax.0364s0038, Kalax.0042s0011, Kalax.0619s0013, Kalax.0084s0093, Kalax.0380s0026, Kalax.0004s0216, Kalax.0010s0107, Kalax.0139s0041, Kalax.0118s0016,
Kalax.1327s0004, Kalax.0768s0004, Kalax.0410s0022, Kalax.0014s0038, Kalax.0004s0246, Kalax.0517s0004, Kalax.0031s0116, Kalax.0038s0086, Kalax.0312s0010, Kalax.0428s0023, Kalax.0168s0080, Kalax.0181s0077, Kalax.1261s0004, Kalax.1219s0001, Kalax.0166s0042, Kalax.0544s0002, Kalax.0568s0020, Kalax.1677s0002, Kalax.0102s0026, Kalax.0622s0028, Kalax.0216s0034, Kalax.0128s0061, Kalax.1193s0006, Kalax.0065s0069, Kalax.1394s0003,
Kalax.0545s0018, Kalax.0289s0004, Kalax.0911s0009, Kalax.0043s0049, Kalax.0785s0004, Kalax.0104s0046, Kalax.0796s0009, Kalax.0905s0008, Kalax.0255s0026, Kalax.0011s0104, Kalax.0940s0016, Kalax.0576s0015, Kalax.0046s0060, Kalax.1576s0003, Kalax.1236s0004, Kalax.0268s0024, Kalax.0105s0003, Kalax.0907s0012, Kalax.1381s0005, Kalax.0252s0036, Kalax.0002s0082, Kalax.0437s0041, Kalax.0245s0041, Kalax.0080s0012, Kalax.1173s0001,
Kalax.0744s0007, Kalax.0527s0028, Kalax.0385s0040, Kalax.0213s0012, Kalax.0038s0041, Kalax.0678s0009, Kalax.0005s0155, Kalax.1147s0012, Kalax.0073s0037, Kalax.0336s0006, Kalax.0298s0019, Kalax.0146s0088, Kalax.0022s0193, Kalax.0340s0029, Kalax.0497s0038, Kalax.0931s0002, Kalax.0589s0005, Kalax.0054s0082, Kalax.0164s0082, Kalax.0067s0063, Kalax.0785s0021, Kalax.0097s0082, Kalax.0110s0066, Kalax.0032s0092, Kalax.0165s0057,
Kalax.0792s0009, Kalax.0048s0053, Kalax.0067s0109, Kalax.0056s0084, Kalax.1186s0009, Kalax.0183s0029, Kalax.0594s0011, Kalax.0233s0041, Kalax.0685s0019, Kalax.0021s0092, Kalax.0183s0048, Kalax.1005s0003, Kalax.0518s0018, Kalax.0249s0039, Kalax.0016s0172, Kalax.0061s0072, Kalax.0186s0038, Kalax.1221s0004, Kalax.0826s0006, Kalax.0481s0017, Kalax.0216s0007, Kalax.0022s0131, Kalax.0024s0153, Kalax.0017s0127, Kalax.0794s0009,
Kalax.0043s0047, Kalax.0002s0162, Kalax.0112s0066, Kalax.0492s0016, Kalax.0085s0104, Kalax.0071s0025, Kalax.0233s0056, Kalax.0128s0023, Kalax.0415s0007, Kalax.0383s0020, Kalax.0043s0120, Kalax.0726s0025, Kalax.0105s0012, Kalax.0445s0007, Kalax.0888s0004, Kalax.0027s0139, Kalax.0002s0161, Kalax.0162s0095, Kalax.0442s0007, Kalax.0033s0013, Kalax.0225s0002, Kalax.0628s0001, Kalax.0067s0019, Kalax.0658s0012, Kalax.0007s0139,
Kalax.0143s0002, Kalax.0263s0032, Kalax.0159s0064, Kalax.1594s0001, Kalax.0058s0093, Kalax.1045s0006, Kalax.0704s0026, Kalax.0254s0010, Kalax.0021s0077, Kalax.0630s0006, Kalax.0582s0005, Kalax.0554s0012, Kalax.0436s0009, Kalax.0140s0037, Kalax.0057s0136, Kalax.0379s0014, Kalax.0148s0027, Kalax.0344s0006, Kalax.0053s0017, Kalax.0045s0069, Kalax.1014s0009, Kalax.0045s0054, Kalax.0199s0066, Kalax.0010s0217, Kalax.1244s0003,
Kalax.1363s0003, Kalax.0323s0008, Kalax.0420s0016, Kalax.1005s0011, Kalax.1491s0004, Kalax.0032s0059, Kalax.0903s0004, Kalax.0560s0007, Kalax.0003s0150, Kalax.0089s0033, Kalax.0782s0016, Kalax.0875s0008, Kalax.0092s0056, Kalax.0311s0030, Kalax.0167s0016, Kalax.0018s0065, Kalax.0579s0018, Kalax.0048s0071, Kalax.0496s0028, Kalax.0669s0026, Kalax.0029s0089, Kalax.0309s0026, Kalax.0144s0012, Kalax.0608s0031, Kalax.0002s0215,
Kalax.0023s0055, Kalax.0160s0029, Kalax.0375s0056, Kalax.0024s0133, Kalax.0393s0012, Kalax.0093s0088, Kalax.1594s0003, Kalax.0409s0018, Kalax.0022s0130, Kalax.1248s0006, Kalax.1358s0001, Kalax.0112s0015, Kalax.0233s0007, Kalax.0298s0069, Kalax.1162s0015, Kalax.1015s0005, Kalax.1293s0005, Kalax.0193s0020, Kalax.0760s0017, Kalax.0463s0010, Kalax.1046s0004, Kalax.0319s0008, Kalax.0558s0015, Kalax.0435s0026, Kalax.0250s0035,
Kalax.0152s0069, Kalax.0677s0003, Kalax.0488s0007, Kalax.0085s0081, Kalax.0518s0014, Kalax.0238s0041, Kalax.0964s0006, Kalax.0824s0002, Kalax.0048s0024, Kalax.0056s0105, Kalax.0940s0013, Kalax.0278s0037, Kalax.0136s0119, Kalax.0390s0012, Kalax.0636s0016, Kalax.0418s0043, Kalax.0204s0066, Kalax.0097s0079, Kalax.0421s0013, Kalax.0573s0023, Kalax.0041s0142, Kalax.0575s0001, Kalax.0053s0008, Kalax.0226s0051, Kalax.1652s0004,
Kalax.0095s0078, Kalax.0310s0009, Kalax.0370s0014, Kalax.0394s0050, Kalax.0075s0053, Kalax.0190s0044, Kalax.0237s0015, Kalax.0206s0068, Kalax.0040s0060, Kalax.0163s0044, Kalax.0414s0036, Kalax.0371s0025, Kalax.0059s0056, Kalax.0335s0006, Kalax.1262s0007, Kalax.0010s0264, Kalax.0205s0071, Kalax.0030s0099, Kalax.0190s0034, Kalax.0196s0074, Kalax.0189s0063, Kalax.0027s0134, Kalax.0279s0004, Kalax.1267s0005, Kalax.0198s0030,
Kalax.0298s0038, Kalax.0024s0086, Kalax.0201s0024, Kalax.0071s0061, Kalax.0010s0252, Kalax.0006s0274, Kalax.0026s0003, Kalax.0224s0043, Kalax.0329s0033, Kalax.0130s0088, Kalax.0020s0136, Kalax.0964s0002, Kalax.0184s0007, Kalax.0333s0042, Kalax.0134s0029, Kalax.0017s0083, Kalax.0177s0044, Kalax.0032s0048, Kalax.0644s0017, Kalax.1191s0004, Kalax.0085s0100, Kalax.0039s0027, Kalax.0009s0184, Kalax.0465s0011, Kalax.0032s0067,
Kalax.0562s0012, Kalax.0465s0026, Kalax.0141s0009, Kalax.0099s0080, Kalax.0027s0125, Kalax.1150s0010, Kalax.0068s0071, Kalax.0002s0241, Kalax.0199s0009, Kalax.1607s0003, Kalax.0868s0007, Kalax.1584s0001, Kalax.0278s0019, Kalax.0773s0006, Kalax.1244s0005, Kalax.0180s0012, Kalax.0030s0147, Kalax.0030s0119, Kalax.0058s0106, Kalax.0239s0012, Kalax.0029s0035, Kalax.0026s0146, Kalax.0002s0238, Kalax.0038s0038, Kalax.0021s0001,
Kalax.0465s0013, Kalax.0072s0092, Kalax.1436s0004, Kalax.0307s0030, Kalax.0617s0008, Kalax.0228s0011, Kalax.0362s0039, Kalax.0863s0007, Kalax.0726s0023, Kalax.0227s0028, Kalax.1778s0001, Kalax.0485s0038, Kalax.0026s0034, Kalax.0027s0094, Kalax.0291s0016, Kalax.0999s0003, Kalax.0847s0003, Kalax.0275s0023, Kalax.1322s0007, Kalax.0205s0083, Kalax.0439s0009, Kalax.1744s0001, Kalax.0059s0015, Kalax.0558s0011, Kalax.0005s0159,
Kalax.0016s0002, Kalax.0766s0008, Kalax.1359s0003, Kalax.0502s0003, Kalax.0333s0015, Kalax.0010s0261, Kalax.0733s0010, Kalax.0128s0054, Kalax.0223s0020, Kalax.0256s0050, Kalax.0302s0031, Kalax.0032s0134, Kalax.0773s0030, Kalax.1811s0002, Kalax.0011s0181, Kalax.0709s0009, Kalax.0159s0034, Kalax.0362s0040, Kalax.0371s0024, Kalax.0335s0031, Kalax.0043s0080, Kalax.0031s0045, Kalax.0627s0011, Kalax.0032s0152, Kalax.0012s0191,
Kalax.0064s0063, Kalax.0801s0008, Kalax.0037s0090, Kalax.1670s0003, Kalax.0256s0006, Kalax.0540s0017, Kalax.0277s0017, Kalax.0195s0025, Kalax.0042s0091, Kalax.0329s0015, Kalax.0661s0027, Kalax.1041s0014, Kalax.0588s0025, Kalax.0156s0061, Kalax.0817s0014, Kalax.0222s0038, Kalax.0144s0054, Kalax.0057s0068, Kalax.0010s0066, Kalax.0066s0037, Kalax.0631s0015, Kalax.0234s0058, Kalax.0469s0007, Kalax.0162s0025, Kalax.0414s0012,
Kalax.0226s0011, Kalax.0395s0019, Kalax.1202s0002, Kalax.0004s0076, Kalax.0048s0006, Kalax.0855s0007, Kalax.0196s0092, Kalax.0459s0018, Kalax.0053s0093, Kalax.0004s0267, Kalax.0268s0018, Kalax.0186s0026, Kalax.1461s0002, Kalax.1002s0007, Kalax.1052s0003, Kalax.0013s0033, Kalax.0377s0022, Kalax.1150s0009, Kalax.1354s0002, Kalax.0003s0195, Kalax.0831s0009, Kalax.0608s0037, Kalax.0445s0011, Kalax.0478s0009, Kalax.0036s0125,
Kalax.0081s0057, Kalax.0791s0009, Kalax.0056s0070, Kalax.1437s0002, Kalax.0069s0097, Kalax.0995s0010, Kalax.0127s0074, Kalax.0139s0010, Kalax.0899s0015, Kalax.0022s0051, Kalax.1426s0004, Kalax.0031s0022, Kalax.0653s0022, Kalax.0540s0003, Kalax.0031s0136, Kalax.0097s0069, Kalax.0051s0092, Kalax.0027s0087, Kalax.0304s0034, Kalax.0057s0047, Kalax.0006s0150, Kalax.0039s0078, Kalax.0018s0142, Kalax.0034s0182, Kalax.0051s0071,
Kalax.0304s0036, Kalax.1025s0004, Kalax.0183s0032, Kalax.0418s0015, Kalax.0292s0002, Kalax.0229s0009, Kalax.0566s0029, Kalax.0108s0067, Kalax.0039s0020, Kalax.0010s0111, Kalax.0573s0019, Kalax.0740s0020, Kalax.0863s0011, Kalax.0089s0043, Kalax.0352s0046, Kalax.0125s0043, Kalax.0053s0006, Kalax.0653s0024, Kalax.0189s0022, Kalax.0003s0008, Kalax.0523s0009, Kalax.0278s0053, Kalax.0794s0013, Kalax.0004s0093, Kalax.0104s0094,
Kalax.0202s0030, Kalax.0691s0014, Kalax.0045s0101, Kalax.0003s0154, Kalax.0277s0020, Kalax.0388s0030, Kalax.0227s0041, Kalax.0024s0005, Kalax.0435s0023, Kalax.0145s0003, Kalax.0091s0049, Kalax.0600s0011, Kalax.0218s0035, Kalax.0236s0063, Kalax.1363s0002, Kalax.0870s0001, Kalax.0445s0010, Kalax.0646s0019, Kalax.0158s0042, Kalax.0103s0077, Kalax.0124s0009, Kalax.0017s0114, Kalax.0064s0081, Kalax.0176s0012, Kalax.0135s0075,
Kalax.0493s0008, Kalax.0006s0256, Kalax.0167s0013, Kalax.0089s0071, Kalax.0063s0077, Kalax.0145s0007, Kalax.0100s0080, Kalax.0005s0145, Kalax.0281s0034, Kalax.0899s0008, Kalax.0022s0112, Kalax.0555s0024, Kalax.0262s0032, Kalax.0039s0091, Kalax.0858s0008, Kalax.0021s0084, Kalax.0371s0022, Kalax.0031s0147, Kalax.0243s0038, Kalax.0558s0014, Kalax.0077s0054, Kalax.0785s0019, Kalax.0341s0033, Kalax.0115s0089, Kalax.0129s0005,
Kalax.0217s0013, Kalax.0104s0053, Kalax.0037s0016, Kalax.0557s0014, Kalax.0020s0187, Kalax.0860s0013, Kalax.0008s0105, Kalax.0156s0025, Kalax.0221s0004, Kalax.0538s0010, Kalax.0363s0034, Kalax.0238s0074, Kalax.0026s0191, Kalax.0966s0003, Kalax.0101s0052, Kalax.0204s0082, Kalax.0520s0005, Kalax.0026s0035, Kalax.1074s0009, Kalax.0034s0139, Kalax.0051s0051, Kalax.0032s0154, Kalax.0061s0059, Kalax.0009s0147, Kalax.0028s0161,
Kalax.0113s0053, Kalax.0266s0033, Kalax.1401s0007, Kalax.0186s0009, Kalax.0291s0015, Kalax.0285s0048, Kalax.0003s0229, Kalax.0088s0027, Kalax.0049s0136, Kalax.0510s0005, Kalax.0309s0021, Kalax.0198s0032, Kalax.0311s0025, Kalax.0009s0165, Kalax.0735s0003, Kalax.0115s0034, Kalax.0015s0158, Kalax.0346s0037, Kalax.0315s0031, Kalax.0067s0011, Kalax.0179s0022, Kalax.0470s0023, Kalax.0396s0024, Kalax.0191s0015, Kalax.0040s0056,
Kalax.0120s0067, Kalax.0012s0247, Kalax.0160s0025, Kalax.0218s0008, Kalax.0340s0033, Kalax.0043s0054, Kalax.0653s0027, Kalax.0692s0004, Kalax.1734s0002, Kalax.0014s0003, Kalax.0292s0010, Kalax.0104s0021, Kalax.0015s0010, Kalax.0087s0017, Kalax.0700s0005, Kalax.0154s0057, Kalax.0475s0013, Kalax.0562s0007, Kalax.0605s0015, Kalax.0688s0015, Kalax.0605s0031, Kalax.0252s0011, Kalax.0213s0027, Kalax.0946s0009, Kalax.0494s0027,
Kalax.0089s0023, Kalax.0549s0012, Kalax.0523s0014, Kalax.0372s0025, Kalax.0195s0049, Kalax.0905s0006, Kalax.0310s0025, Kalax.0317s0024, Kalax.0483s0014, Kalax.0622s0013, Kalax.0138s0003, Kalax.0010s0157, Kalax.0262s0040, Kalax.0605s0012, Kalax.0287s0013, Kalax.0141s0006, Kalax.0512s0019, Kalax.0542s0013, Kalax.0895s0001, Kalax.0053s0030, Kalax.0044s0057, Kalax.0346s0031, Kalax.0109s0004, Kalax.0580s0014, Kalax.0024s0186,
Kalax.0121s0005, Kalax.0260s0009, Kalax.0090s0004, Kalax.0012s0215, Kalax.0246s0027, Kalax.0373s0013, Kalax.0026s0073, Kalax.1134s0007, Kalax.0010s0195, Kalax.0529s0006, Kalax.0454s0008, Kalax.0069s0083, Kalax.0157s0008, Kalax.1493s0006, Kalax.0441s0010, Kalax.0858s0004, Kalax.0322s0021, Kalax.0281s0006, Kalax.0056s0120, Kalax.0018s0153, Kalax.0168s0029, Kalax.0010s0033, Kalax.0034s0030, Kalax.0568s0030, Kalax.0092s0094,
Kalax.0566s0001, Kalax.0222s0032, Kalax.0727s0006, Kalax.0215s0060, Kalax.0458s0019, Kalax.0186s0012, Kalax.1176s0008, Kalax.0194s0025, Kalax.0035s0064, Kalax.0710s0017, Kalax.0192s0027, Kalax.0421s0026, Kalax.0319s0015, Kalax.0778s0006, Kalax.1498s0001, Kalax.0758s0004, Kalax.0632s0007, Kalax.0749s0015, Kalax.0802s0011, Kalax.0012s0206, Kalax.0176s0034, Kalax.0010s0123, Kalax.0034s0028, Kalax.1545s0002, Kalax.1211s0004,
Kalax.0056s0028, Kalax.0052s0051, Kalax.0374s0025, Kalax.0973s0006, Kalax.0568s0028, Kalax.0236s0029, Kalax.0566s0013, Kalax.0098s0053, Kalax.1099s0005, Kalax.0691s0008, Kalax.0297s0041, Kalax.0029s0117, Kalax.0494s0028, Kalax.0588s0019, Kalax.1080s0012, Kalax.0661s0019, Kalax.0832s0007, Kalax.0206s0060, Kalax.0607s0014, Kalax.0385s0034, Kalax.0059s0044, Kalax.0326s0019, Kalax.0928s0017, Kalax.1135s0003, Kalax.0115s0049,
Kalax.0271s0016, Kalax.0042s0107, Kalax.0325s0002, Kalax.0017s0224, Kalax.0110s0091, Kalax.0012s0118, Kalax.0506s0016, Kalax.0271s0036, Kalax.1052s0011, Kalax.0408s0046, Kalax.0294s0004, Kalax.0167s0024, Kalax.0008s0108, Kalax.0321s0038, Kalax.0319s0028, Kalax.0373s0032, Kalax.0172s0069, Kalax.0607s0015, Kalax.0905s0018, Kalax.0704s0011, Kalax.0900s0008, Kalax.0057s0081, Kalax.0060s0147, Kalax.0008s0002, Kalax.0013s0228,
Kalax.0266s0001, Kalax.0962s0013, Kalax.0414s0016, Kalax.0833s0013, Kalax.0328s0011, Kalax.0461s0003, Kalax.0582s0010, Kalax.0004s0276, Kalax.0973s0011, Kalax.0017s0022, Kalax.0543s0022, Kalax.1581s0002, Kalax.1525s0006, Kalax.0215s0017, Kalax.0514s0026, Kalax.0867s0005, Kalax.0470s0016, Kalax.0441s0036, Kalax.0745s0014, Kalax.0086s0093, Kalax.1066s0007, Kalax.0485s0034, Kalax.0375s0032, Kalax.0016s0183, Kalax.0093s0022
